RNA biosynthesis > transcriptional regulation > B3  transcription factor superfamily > transcription factor (LAV-ABI3)
Helianthus annuus, MapMan bin assignment (PLAZA 5.0)

Identifier: 15.5.5.5
Parent bin: RNA biosynthesis > transcriptional regulation > B3  transcription factor superfamily

Genes assigned to this bin (4):
- HanXRQChr14g0451311
- HanXRQChr15g0468411
- HanXRQChr15g0475761
- HanXRQChr10g0280021
